Glycerophospholipid metabolism in Moschus moschiferus

Class: Membrane lipid metabolism. Proteins placed by automatic annotation (unreviewed entries).

Member: glycerone-phosphate O-acyltransferase (EC 2.3.1.42). Genes: GNPAT (A0A8C6DI53)
  dihydroxyacetone phosphate + hexadecanoyl-CoA = 1-hexadecanoylglycerone 3-phosphate + CoA [RHEA:40715]
  dihydroxyacetone phosphate + an acyl-CoA = a 1-acylglycerone 3-phosphate + CoA [RHEA:17657]
